Prephenate biosynthesis in Prochlorococcus marinus str. MIT 9211

Class: Metabolic intermediate biosynthesis. Proteins placed by automatic annotation (unreviewed entries).

Sub-pathway: prephenate from chorismate
Step 1 of 1: chorismate mutase (EC 5.4.99.5). Genes: aroH (P9211_12681, A9BBI7)
  chorismate = prephenate [RHEA:13897]
